L-valine degradation in Legionella erythra

Class: Amino-acid degradation. Proteins placed by automatic annotation (unreviewed entries).

Member: 3-hydroxyisobutyrate dehydrogenase (EC 1.1.1.31). Genes: Lery_0829 (A0A0W0TSS9)
  3-hydroxy-2-methylpropanoate + NAD(+) = 2-methyl-3-oxopropanoate + NADH + H(+) [RHEA:17681]
